A KEGG organism pathway
Organism: Variovorax paradoxus B4 (Prokaryotes > Bacteria > Betaproteobacteria > Variovorax)
Projected from a reference pathway through KEGG orthologs, so not all of it need apply to this organism.

[Reactions]
L-Tyrosine <=> 3-(4-Hydroxyphenyl)pyruvate. L-Tyrosine + 2-Oxoglutarate <=> 3-(4-Hydroxyphenyl)pyruvate + L-Glutamate (R00734, EC 2.6.1.1, 2.6.1.57, 2.6.1.9). Catalysed by aspartate aminotransferase: aat1 (VAPA_1c03770), VAPA_2c07380, palB (VAPA_2c11760); histidinol-phosphate aminotransferase: hisC1 (VAPA_1c12260), hisC2 (VAPA_1c15710), hisC3 (VAPA_1c22430), VAPA_1c24260, VAPA_1c29970; aromatic-amino-acid transaminase: VAPA_1c23090, VAPA_2c12050.
Prephenate => 3-(4-Hydroxyphenyl)pyruvate. Prephenate + NAD+ <=> 3-(4-Hydroxyphenyl)pyruvate + CO2 + NADH + H+ (R01728, EC 1.3.1.12). Catalysed by prephenate dehydrogenase: VAPA_1c17110.

Name of this pathway: Novobiocin biosynthesis - Variovorax paradoxus B4
KEGG pathway vpd00401
Class: Metabolism > Biosynthesis of other secondary metabolites
